Ligand: PTPRM
Organism: Bos taurus

Receptors in cell-cell communication lists:
- PTPRM: listed by ConnectomeDB2025; inferred from the human pair; PMID 8394372